7,8-dihydroneopterin triphosphate biosynthesis in Marinobacter guineae

Class: Cofactor biosynthesis. Proteins placed by automatic annotation (unreviewed entries).

Sub-pathway: 7,8-dihydroneopterin triphosphate from GTP
Step 1 of 1: GTP cyclohydrolase I (EC 3.5.4.16). Genes: folE (CLH62_12235, A0A2G1VEK4)
  GTP + H2O = 7,8-dihydroneopterin 3'-triphosphate + formate + H(+) [RHEA:17473]
